Organism: Flexivirga aerilata. Proteins placed by automatic annotation (unreviewed entries).

Sub-pathway: iminoaspartate from L-aspartate (oxidase route)
Step 1 of 1: L-aspartate oxidase (EC 1.4.3.16). Genes: HJ588_14525 (A0A849AM92)
  L-aspartate + O2 = iminosuccinate + H2O2 [RHEA:25876]

Sub-pathway: nicotinate D-ribonucleotide from nicotinate
Step 1 of 1: nicotinate phosphoribosyltransferase (EC 6.3.4.21). Genes: HJ588_13560 (A0A849AJU6)
  5-phospho-alpha-D-ribose 1-diphosphate + nicotinate + ATP + H2O = nicotinate beta-D-ribonucleotide + ADP + phosphate + diphosphate [RHEA:36163]

Sub-pathway: quinolinate from L-kynurenine
Step 2 of 3: kynureninase (EC 3.7.1.3). Genes: HJ588_13150 (A0A849AJM6)
  L-kynurenine + H2O = anthranilate + L-alanine + H(+) [RHEA:16813]
  3-hydroxy-L-kynurenine + H2O = 3-hydroxyanthranilate + L-alanine + H(+) [RHEA:25143]

Sub-pathway: nicotinate D-ribonucleotide from quinolinate
Step 1 of 1: nicotinate-nucleotide diphosphorylase (carboxylating) (EC 2.4.2.19). Genes: nadC (HJ588_14520, A0A849AQA5)
  nicotinate beta-D-ribonucleotide + CO2 + diphosphate = quinolinate + 5-phospho-alpha-D-ribose 1-diphosphate + 2 H(+) [RHEA:12733]

Sub-pathway: deamido-NAD(+) from nicotinate D-ribonucleotide
Step 1 of 1: nicotinate-nucleotide adenylyltransferase (EC 2.7.7.18). Genes: nadD (HJ588_14190, A0A849ALL8)
  nicotinate beta-D-ribonucleotide + ATP + H(+) = deamido-NAD(+) + diphosphate [RHEA:22860]

Sub-pathway: NAD(+) from deamido-NAD(+) (L-Gln route)
Step 1 of 1: NAD(+) synthase (glutamine-hydrolyzing) (EC 6.3.5.1). Genes: nadE (HJ588_02680, A0A849ACH8)
  deamido-NAD(+) + L-glutamine + ATP + H2O = L-glutamate + AMP + diphosphate + NAD(+) + H(+) [RHEA:24384]

Not placed at a step:
Other members. Genes: nadA (HJ588_14530, A0A849AUW6)

Pathway: NAD(+) biosynthesis (cofactor biosynthesis) in Flexivirga aerilata.
